EMBL GEMs Polynucleobacter asymbioticus QLW P1DMWA 1: Putative Transporters
Organism: Polynucleobacter asymbioticus QLW P1DMWA 1
3 reactions and 1 gene.
The model file names no subsystems; reactions are grouped by the subsystem or pathway that their identifiers have in BiGG, VMH, KEGG or MetaCyc, so a group may be only a fragment of its pathway.

1. Cyanate transport via proton symport
   Cyanate [extracellular space] + H+ [extracellular space] -> Cyanate [cytosol] + H+ [cytosol]

2. D-galactarte transport via proton symport, reversible
   D-Galactarate [extracellular space] + H+ [extracellular space] <-> D-Galactarate [cytosol] + H+ [cytosol]

3. 3-phenylpropionate transport via proton symport, reversible
   H+ [extracellular space] + Phenylpropanoate [extracellular space] <-> H+ [cytosol] + Phenylpropanoate [cytosol]
   Genes: WP_011902817.1